Fe-Mo cofactor biosynthesis in Pseudodesulfovibrio mercurii

Class: Cofactor biosynthesis. Proteins placed by automatic annotation (unreviewed entries).

Other members. Genes: DND132_1288 (F0JD05), DND132_1290 (F0JD07), DND132_1293 (F0JD10)
